# Fructose and mannose metabolism - Rickettsia massiliae MTU5
KEGG pathway rms00051
Organism: Rickettsia massiliae MTU5 (Prokaryotes > Bacteria > Alphaproteobacteria > Rickettsia)
Derived from the reference map by orthology, which does not show that the pathway is active here.
Class: Metabolism > Carbohydrate metabolism

Reactions
* D-Mannose 6-phosphate <=> D-Mannose 1-phosphate (R01818, EC 5.4.2.8). Catalysed by phosphomannomutase: exoC (RMA_0664).
* D-Allose 6-phosphate <=> D-Allulose 6-phosphate (R09030, EC 5.3.1.6). Catalysed by ribose 5-phosphate isomerase B: lacA (RMA_0411).
